Organism: Otolemur garnettii. Proteins placed by automatic annotation (unreviewed entries).

Other members. Genes: UBA3 (H0WX06), NAE1 (H0XBN5)

Pathway: protein neddylation (protein modification) in Otolemur garnettii.
